S-adenosyl-L-methionine biosynthesis in Novosphingobium pentaromativorans US6-1

Class: Amino-acid biosynthesis. Proteins placed by automatic annotation (unreviewed entries).

Other members. Genes: NSU_1538 (G6EB17)
